CTP biosynthesis via de novo pathway in [Collinsella] massiliensis

Class: Pyrimidine metabolism. Proteins placed by automatic annotation (unreviewed entries).

Sub-pathway: UDP from UMP (UMPK route)
Step 1 of 1: UMP kinase (EC 2.7.4.22). Genes: pyrH (B5G02_02670, A0A1Y3Y498)
  UMP + ATP = UDP + ADP [RHEA:24400]

Sub-pathway: CTP from UDP
Step 2 of 2: CTP synthase (glutamine hydrolyzing) (EC 6.3.4.2). Genes: pyrG (B5G02_03545, A0A1Y3XVB1)
  UTP + L-glutamine + ATP + H2O = CTP + L-glutamate + ADP + phosphate + 2 H(+) [RHEA:26426]
  L-glutamine + H2O = L-glutamate + NH4(+) [RHEA:15889]
  UTP + NH4(+) + ATP = CTP + ADP + phosphate + 2 H(+) [RHEA:16597]
